Organism: Candidatus Formimonas warabiya. Proteins placed by automatic annotation (unreviewed entries).

Sub-pathway: L-tryptophan from chorismate
Step 1 of 5: anthranilate synthase (EC 4.1.3.27). Genes: trpE (DCMF_05935, A0A3G1KQI7)
  chorismate + L-glutamine = anthranilate + pyruvate + L-glutamate + H(+) [RHEA:21732]
Step 2 of 5: anthranilate phosphoribosyltransferase (EC 2.4.2.18). Genes: trpD (DCMF_20275, A0A3G1KWJ2), trpD (DCMF_05925, A0A3G1L183)
  N-(5-phospho-beta-D-ribosyl)anthranilate + diphosphate = 5-phospho-alpha-D-ribose 1-diphosphate + anthranilate [RHEA:11768]
Step 3 of 5: phosphoribosylanthranilate isomerase (EC 5.3.1.24). Genes: trpF (DCMF_05915, A0A3G1KPI8)
  N-(5-phospho-beta-D-ribosyl)anthranilate = 1-(2-carboxyphenylamino)-1-deoxy-D-ribulose 5-phosphate [RHEA:21540]
Step 4 of 5: indole-3-glycerol-phosphate synthase (EC 4.1.1.48). Genes: trpC (DCMF_05920, A0A3G1KPI7)
  1-(2-carboxyphenylamino)-1-deoxy-D-ribulose 5-phosphate + H(+) = (1S,2R)-1-C-(indol-3-yl)glycerol 3-phosphate + CO2 + H2O [RHEA:23476]
Step 5 of 5: tryptophan synthase (EC 4.2.1.20). Genes: trpB (DCMF_05910, A0A3G1KPJ5), trpB (DCMF_04175, A0A3G1KPM1), trpA (DCMF_05905, A0A3G1KPM4)
  (1S,2R)-1-C-(indol-3-yl)glycerol 3-phosphate + L-serine = D-glyceraldehyde 3-phosphate + L-tryptophan + H2O [RHEA:10532]

Not placed at a step:
Other members. Genes: DCMF_04280 (A0A3G1KNU9)

Pathway: L-tryptophan biosynthesis (amino-acid biosynthesis) in Candidatus Formimonas warabiya.
